Glycerophospholipid metabolism in Glycine max
Subsystem of Path2Models BMID000000141055, a genome-scale metabolic model of Glycine max. It holds 45 reactions and 108 genes.
The model assigns no subsystems; reactions are grouped by the KEGG pathway of their KEGG reaction, so a group may be only a fragment of its pathway. Arrows are two-way because the pipeline did not curate directions.

1. CDP-diacylglycerol:myo-inositol 3-phosphatidyltransferase (MNXR8432_i), EC 2.7.8.11
   H(+) + CMP + a 1-phosphatidyl-1D-myo-inositol <-> myo-inositol + a CDP-diacylglycerol  (intracellular)
   Genes: LOC100797963 or LOC100798168

2. CTP:phosphatidate cytidyltransferase (MNXR5890_i), EC 2.7.7.41
   H(+) + diphosphate(3-) + a CDP-diacylglycerol <-> H(+) + a 1,2-diacylglycerol-3-phosphate + CTP(3-)  (intracellular)
   Genes: LOC100784805 or LOC100794043 or LOC100802781

3. 1,2-diacyl-sn-glycerol 3-phosphate phosphohydrolase (MNXR4097_i), EC 3.1.3.4, 3.1.3.81
   1,2-diacyl-sn-glycerol + phosphate <-> a 1,2-diacylglycerol-3-phosphate + H2O  (intracellular)
   Genes: LOC100780784 or LOC100795884 or LOC100796839 or LOC100798304 or LOC100811824 or DGK11 or DGK2 or DGK12

4. acyl-CoA:1-acyl-sn-glycerol-3-phosphate 2-O-acyltransferase (MNXR7806_i), EC 2.3.1.51
   a 1,2-diacylglycerol-3-phosphate + CoA <-> 1-acyl-sn-glycerol 3-phosphate + acyl-CoA  (intracellular)
   Genes: LOC100778962 or LOC100784146 or LOC100790429 or SDP1-4 or LOC100792858 or LOC100804865 or LOC100805704 or SDP1 or LOC100808657 or LOC100812696 or LOC100814107 or LOC100814885 or LOC100815600 or SDP1-3 or LOC100817230

5. acyl-CoA:sn-glycerol-3-phosphate 1-O-acyltransferase (MNXR6027_i), EC 2.3.1.15
   CoA + 1-acyl-sn-glycerol 3-phosphate <-> acyl-CoA + sn-glycerol 3-phosphate(2-)  (intracellular)
   Genes: LOC100776240 or LOC100776695 or LOC100781133 or LOC100788698 or LOC100789434 or LOC100794137 or LOC100794544 or LOC100795639 or LOC100800190 or LOC100801388 or LOC100803875 or LOC100808918 or LOC100810787

6. Acyl-CoA:1-acyl-sn-glycero-3-phosphocholine O-acyltransferase (MNXR56278_i), EC 2.3.1.23, 2.3.1.51
   a 1,2-diacyl-sn-glycero-3-phosphocholine + CoA <-> acyl-CoA + 1-acylglycerophosphocholine  (intracellular)
   Genes: LOC100775331 or LOC100778962 or LOC100790429 or LOC100818109 or LOC100820536

7. Phosphatidylcholine 2-acylhydrolase (MNXR59236_i), EC 3.1.1.4
   H(+) + fatty acid anion + 1-acylglycerophosphocholine <-> H(+) + a 1,2-diacyl-sn-glycero-3-phosphocholine + H2O  (intracellular)
   Genes: LOC100500260 or LOC100787294 or SDP1-4 or LOC100797904 or SDP1 or SDP1-3

8. Phosphatidylcholine cholinephosphohydrolase (MNXR26277_i), EC 3.1.4.3
   H(+) + choline phosphate + 1,2-diacyl-sn-glycerol <-> a 1,2-diacyl-sn-glycero-3-phosphocholine + H2O  (intracellular)
   Genes: LOC100778146 or LOC100786332 or LOC100789421 or LOC100805391 or LOC100813744 or LOC100816313

9. Phosphatidylcholine 1-acylhydrolase (MNXR56256_i), EC 3.1.1.32
   H(+) + 2-acylglycerophosphocholine + fatty acid anion <-> H(+) + a 1,2-diacyl-sn-glycero-3-phosphocholine + H2O  (intracellular)
   Genes: LOC100816744 or LOC100817287

10. Phosphatidylcholine phosphatidohydrolase (MNXR25497_i), EC 3.1.4.4
   H(+) + a 1,2-diacylglycerol-3-phosphate + choline <-> a 1,2-diacyl-sn-glycero-3-phosphocholine + H2O  (intracellular)
   Genes: LOC100778897 or LOC100779740 or LOC100780514 or LOC100782187 or LOC100784434 or LOC100786410 or LOC100791059 or LOC100794849 or LOC100795859 or PLDZ or LOC100801286 or LOC100801787 or LOC100805294 or LOC100807431 or LOC100810824 or LOC100812642 or LOC100814486

11. 1-Acyl-sn-glycero-3-phosphocholine acylhydrolase (MNXR54747_i), EC 3.1.1.4, 3.1.1.5
   H2O + 1-acylglycerophosphocholine <-> L-alpha-glycerophosphocholine + fatty acid anion  (intracellular)
   Genes: LOC100804027

12. Phosphatidylserine 1-acylhydrolase (MNXR59587_i), EC 3.1.1.32
   H2O + 3-sn-phosphatidyl-L-serine <-> 2-acyl-sn-glycero-3-phosphoserine + fatty acid anion  (intracellular)
   Genes: LOC100816744 or LOC100817287

13. Phosphatidylethanolamine 2-acylhydrolase (MNXR56216_i), EC 3.1.1.4
   H2O + sn-glycero-3-phosphoethanolamine zwitterion <-> H(+) + fatty acid anion + 1-acyl-sn-glycero-3-phosphoethanolamine  (intracellular)
   Genes: LOC100500260 or LOC100787294 or SDP1-4 or LOC100797904 or SDP1 or SDP1-3

14. Phosphatidylethanolamine 1-acylhydrolase (MNXR56235_i), EC 3.1.1.32
   H2O + sn-glycero-3-phosphoethanolamine zwitterion <-> H(+) + fatty acid anion + 2-acyl-sn-glycero-3-phosphoethanolamine  (intracellular)
   Genes: LOC100816744 or LOC100817287

15. L-2-Lysophosphatidylethanolamine aldehydohydrolase (MNXR5602_i), EC 3.1.1.5
   H2O + 2-acyl-sn-glycero-3-phosphoethanolamine <-> sn-glycero-3-phosphoethanolamine zwitterion + fatty acid anion  (intracellular)
   Genes: LOC100796190 or LOC100811642 or LOC100818152

16. R02744 (MNXR56382_i), EC 3.1.1.5
   H2O + 2-acylglycerophosphocholine <-> H(+) + L-alpha-glycerophosphocholine + fatty acid anion  (intracellular)
   Genes: LOC100796190 or LOC100811642 or LOC100818152

17. sn-Glycero-3-phosphocholine glycerophosphohydrolase (MNXR2802_i), EC 3.1.4.2, 3.1.4.46
   H2O + L-alpha-glycerophosphocholine <-> H(+) + sn-glycerol 3-phosphate(2-) + choline  (intracellular)
   Genes: LOC100778145 or LOC100800181

18. ATP:choline phosphotransferase (MNXR1153_i), EC 2.7.1.32
   H(+) + choline phosphate + ADP <-> ATP + choline  (intracellular)
   Genes: LOC547866

19. Phosphocholine phosphohydrolase (MNXR1142_i), EC 2.7.7.15, 3.1.3.75
   H2O + choline phosphate <-> phosphate + choline  (intracellular)
   Genes: LOC547866

20. Phosphatidylglycerol cholinephosphohydrolase (MNXR59313_i), EC 3.1.4.3
   H2O + sn-glycerol 3-phosphate(2-) <-> H(+) + 1,2-diacyl-sn-glycerol + sn-glycerol 3-phosphate(2-)  (intracellular)
   Genes: LOC100778146 or LOC100786332 or LOC100789421 or LOC100805391 or LOC100813744 or LOC100816313

21. ATP:1,2-diacylglycerol 3-phosphotransferase (MNXR1417_i), EC 2.7.1.107
   H(+) + a 1,2-diacylglycerol-3-phosphate + ADP <-> ATP + 1,2-diacyl-sn-glycerol  (intracellular)
   Genes: DGK11 or DGK2 or DGK12 or LOC100780784 or LOC100795884 or LOC100796839 or LOC100798304 or LOC100811824

22. Phosphatidylethanolamine ethanolaminephosphohydrolase (MNXR56065_i), EC 3.1.4.3
   H2O + sn-glycero-3-phosphoethanolamine zwitterion <-> phosphoethanolamine + 1,2-diacyl-sn-glycerol  (intracellular)
   Genes: LOC100778146 or LOC100786332 or LOC100789421 or LOC100805391 or LOC100813744 or LOC100816313

23. CDPethanolamine:1,2-diacylglycerol ethanolaminephosphotransferase (MNXR57117_i), EC 2.7.8.1
   H(+) + CMP + sn-glycero-3-phosphoethanolamine zwitterion <-> CDP-ethanolamine(1-) + 1,2-diacyl-sn-glycerol  (intracellular)
   Genes: LOC100782910

24. CTP:1,2-diacyl-sn-glycerol 3-phosphotransferase (MNXR61271_i), EC 2.7.1.174
   H(+) + a 1,2-diacylglycerol-3-phosphate + CDP <-> 1,2-diacyl-sn-glycerol + CTP(3-)  (intracellular)
   Genes: LOC100780784 or DGK11 or LOC100795884 or LOC100796839 or DGK2 or LOC100798304 or DGK12 or LOC100811824

25. CTP:choline-phosphate cytidylyltransferase (MNXR1143_i), EC 2.7.7.15
   H(+) + choline phosphate + CTP(3-) <-> H(+) + diphosphate(3-) + CDP-choline(1-)  (intracellular)
   Genes: LOC100786249 or LOC100803699

26. CTP:ethanolamine-phosphate cytidylyltransferase (MNXR4163_i), EC 2.7.7.14
   H(+) + diphosphate(3-) + CDP-ethanolamine(1-) <-> H(+) + phosphoethanolamine + CTP(3-)  (intracellular)
   Genes: LOC100775240 or LOC100781961 or LOC100796401 or LOC100804449

27. ATP:ethanolamine O-phosphotransferase (MNXR1922_i), EC 2.7.1.82
   H(+) + phosphoethanolamine + ADP <-> ethanolamine + ATP  (intracellular)
   Genes: LOC100787742 or LOC100793261 or LOC547866

28. L-1-phosphatidylethanolamine:L-serine phosphatidyltransferase (MNXR57369_i), EC 2.7.8.29
   ethanolamine + 3-sn-phosphatidyl-L-serine <-> sn-glycero-3-phosphoethanolamine zwitterion + L-serine  (intracellular)
   Genes: LOC100787048 or LOC100802199 or LOC100794517 or LOC100811372

29. Phosphatidylethanolamine phosphatidohydrolase (MNXR56087_i), EC 3.1.4.4
   H2O + sn-glycero-3-phosphoethanolamine zwitterion <-> a 1,2-diacylglycerol-3-phosphate + ethanolamine  (intracellular)
   Genes: LOC100778897 or LOC100779740 or LOC100780514 or LOC100782187 or LOC100784434 or LOC100786410 or LOC100791059 or LOC100794849 or LOC100795859 or PLDZ or LOC100801286 or LOC100801787 or LOC100805294 or LOC100807431 or LOC100810824 or LOC100812642 or LOC100814486

30. sn-Glycero-3-phosphoethanolamine glycerophosphohydrolase (MNXR2803_i), EC 3.1.4.2, 3.1.4.46
   H2O + sn-glycero-3-phosphoethanolamine zwitterion <-> H(+) + ethanolamine + sn-glycerol 3-phosphate(2-)  (intracellular)
   Genes: LOC100778145 or LOC100800181

31. sn-Glycerol-3-phosphate:NAD+ 2-oxidoreductase (MNXR2438_i), EC 1.1.1.261, 1.1.1.8, 1.1.1.94
   H(+) + NADH(2-) + glycerone phosphate <-> sn-glycerol 3-phosphate(2-) + NAD(+)  (intracellular)
   Genes: LOC100798509 or LOC100803079

32. sn-Glycerol-3-phosphate:(acceptor) 2-oxidoreductase (MNXR55514_i), EC 1.1.5.3, 1.1.99.5
   H(+) + sn-glycerol 3-phosphate(2-) + FAD <-> H(+) + FADH2 + glycerone phosphate  (intracellular)
   Genes: LOC100778131 or LOC100796146 or SDP6

33. CDPglycerol phosphoglycerohydrolase (MNXR14679_i), EC 3.6.1.16
   H2O + CDP-glycerol(2-) <-> 2 H(+) + CMP + sn-glycerol 3-phosphate(2-)  (intracellular)
   Genes: LOC100780293 or LOC100792911

34. CDP-diacylglycerol:sn-glycerol-3-phosphate 3-phosphatidyltransferase (MNXR1099_i), EC 2.7.8.5
   H(+) + CMP + 3-(3-sn-phosphatidyl)-sn-glycerol 1-phosphate <-> a CDP-diacylglycerol + sn-glycerol 3-phosphate(2-)  (intracellular)
   Genes: LOC100779345 or LOC100784881

35. CDP-diacylglycerol:phosphatidylglycerol 3-phosphatidyltransferase (MNXR59314_i), EC 2.7.8.-, 2.7.8.5
   H(+) + CMP + a cardiolipin <-> a CDP-diacylglycerol + sn-glycerol 3-phosphate(2-)  (intracellular)
   Genes: LOC100813678

36. R07390 (MNXR56282_i), EC 2.7.8.-
   alditol + a cardiolipin <-> 2 sn-glycerol 3-phosphate(2-)  (intracellular)
   Genes: LOC100813678

37. acyl-CoA:1-acyl-sn-glycero-3-phosphoglycerol O-acyltransferase (MNXR61016_i), EC 2.3.1.-, 2.3.1.51
   CoA + sn-glycerol 3-phosphate(2-) <-> acyl-CoA + 1-acyl-sn-glycero-3-phosphoglycerol  (intracellular)
   Genes: LOC100775331 or LOC100778962 or LOC100784146 or LOC100790429 or LOC100804865 or LOC100808657 or LOC100814885 or LOC100818109 or LOC100820536

38. Acyl-CoA:1-acyl-sn-glycero-3-phosphoethanolamine O-acyltransferase (MNXR56385_i), EC 2.3.1.23, 2.3.1.51
   CoA + sn-glycero-3-phosphoethanolamine zwitterion <-> acyl-CoA + 1-acyl-sn-glycero-3-phosphoethanolamine  (intracellular)
   Genes: LOC100778962 or LOC100790429

39. acyl-CoA:1-acyl-sn-glycero-3-phosphoinositol O-acyltransferase (MNXR61014_i), EC 2.3.1.-, 2.3.1.51
   CoA + a 1-phosphatidyl-1D-myo-inositol <-> acyl-CoA + 1-acylglycerophosphoinositol  (intracellular)
   Genes: LOC100778962 or LOC100784146 or LOC100790429 or LOC100792858 or LOC100804865 or LOC100805704 or LOC100808657 or LOC100812696 or LOC100814107 or LOC100814885 or LOC100817230

40. R09037 (MNXR61017_i), EC 2.3.1.-
   CoA + a cardiolipin <-> a monolysocardiolipin + acyl-CoA  (intracellular)
   Genes: LOC100784146 or LOC100804865 or LOC100808019 or LOC100808657 or LOC100808937 or LOC100810131 or LOC100814885 or LOC100817507

41. acyl-CoA:1-acyl-sn-glycero-3-phosphoserine O-acyltransferase (MNXR61015_i), EC 2.3.1.-, 2.3.1.51
   CoA + 3-sn-phosphatidyl-L-serine <-> 1-acyl-sn-glycero-3-phosphoserine + acyl-CoA  (intracellular)
   Genes: LOC100778962 or LOC100790429

42. Phsophatidyl-L-serine carboxy-lyase (MNXR56304_i), EC 4.1.1.65
   H(+) + 3-sn-phosphatidyl-L-serine <-> CO(2) + sn-glycero-3-phosphoethanolamine zwitterion  (intracellular)
   Genes: LOC100794517 or LOC100811372 or LOC100787048 or LOC100802199

43. S-Adenosyl-L-methionine:ethanolamine-phosphate N-methyltransferase (MNXR7658_i), EC 2.1.1.103
   H(+) + N-methylethanolaminium phosphate(1-) + S-adenosyl-L-homocysteine <-> S-adenosyl-L-methionine + phosphoethanolamine  (intracellular)
   Genes: LOC100808891 or LOC100820554

44. S-Adenosyl-L-methionine:methylethanolamine phosphate N-methyltransferase (MNXR16953_i), EC 2.1.1.103
   H(+) + S-adenosyl-L-homocysteine + N,N-dimethylethanolamine phosphate(1-) <-> N-methylethanolaminium phosphate(1-) + S-adenosyl-L-methionine  (intracellular)
   Genes: LOC100808891 or LOC100820554

45. S-Adenosyl-L-methionine:phosphodimethylethanolamine N-methyltransferase (MNXR16954_i), EC 2.1.1.103
   H(+) + S-adenosyl-L-homocysteine + choline phosphate <-> S-adenosyl-L-methionine + N,N-dimethylethanolamine phosphate(1-)  (intracellular)
   Genes: LOC100808891 or LOC100820554

Genes: LOC100780784, LOC100795884, LOC100796839, LOC100798304, LOC100811824, DGK11, DGK2, DGK12, LOC100778962, LOC100784146, LOC100790429, SDP1-4, LOC100792858, LOC100804865, LOC100805704, SDP1, LOC100808657, LOC100812696, LOC100814107, LOC100814885, LOC100815600, SDP1-3, LOC100817230, LOC100776240, LOC100776695, LOC100781133, LOC100788698, LOC100789434, LOC100794137, LOC100794544, LOC100795639, LOC100800190, LOC100801388, LOC100803875, LOC100808918, LOC100810787, LOC100797963, LOC100798168, LOC100787048, LOC100802199, LOC100794517, LOC100811372, LOC100775331, LOC100818109, LOC100820536, LOC100786249, LOC100803699, LOC547866, LOC100775240, LOC100781961, LOC100796401, LOC100804449, LOC100787742, LOC100793261, LOC100778146, LOC100786332, LOC100789421, LOC100805391, LOC100813744, LOC100816313, LOC100816744, LOC100817287, LOC100500260, LOC100787294, LOC100797904, LOC100778897, LOC100779740, LOC100780514, LOC100782187, LOC100784434, LOC100786410, LOC100791059, LOC100794849, LOC100795859, PLDZ, LOC100801286, LOC100801787, LOC100805294, LOC100807431, LOC100810824, LOC100812642, LOC100814486, LOC100778145, LOC100800181, LOC100798509, LOC100803079, LOC100778131, LOC100796146, SDP6, LOC100808891, LOC100820554, LOC100782910, LOC100796190, LOC100811642, LOC100818152, LOC100784805, LOC100794043, LOC100802781, LOC100780293, LOC100792911, LOC100804027, LOC100779345, LOC100784881, LOC100813678, LOC100808019, LOC100808937, LOC100810131, LOC100817507